One subsystem of Komagataella_pastoris (Yeast-Species-GEMs, models), a genome-scale metabolic model of Komagataella pastoris: 28 reactions and 21 genes.

- 2 acetyl-CoA ⇌ acetoacetyl-CoA + CoA in the cytoplasm. acetyl-CoA C-acetyltransferase (EC 2.3.1.9), encoded by PAS_chr1-4_0304.
- acetyl-CoA + H2O + oxaloacetate → citrate + CoA + H+ in the peroxisome. citrate synthase, peroxisomal (EC 2.3.3.16), encoded by PAS_chr1-1_0475.
- citrate ⇌ cis-aconitate + H2O in the cytoplasm. citrate to cis-aconitate(3-), cytoplasmic (EC 4.2.1.3), encoded by PAS_chr1-3_0104 or PAS_chr3_0659.
- cis-aconitate + H2O ⇌ isocitrate in the cytoplasm. cis-aconitate(3-) to isocitrate (EC 4.2.1.3), encoded by PAS_chr1-3_0104 or PAS_chr3_0659.
- isocitrate → glyoxylate + succinate in the cytoplasm. isocitrate lyase (EC 4.1.3.1, 4.1.3.30), encoded by PAS_chr1-4_0338.
- glyoxylate + L-alanine → L-glycine + pyruvate in the cytoplasm. alanine glyoxylate aminotransferase (EC 2.6.1.44), encoded by PAS_chr4_0416.
- L-serine + THF ⇌ 5,10-methylenetetrahydrofolate + H2O + L-glycine in the cytoplasm. glycine hydroxymethyltransferase (EC 2.1.2.1), encoded by PAS_chr4_0415 or PAS_chr4_0587.
- acetyl-CoA + glyoxylate + H2O → (S)-malate + CoA + H+ in the cytoplasm. malate synthase (EC 2.3.3.9), encoded by PAS_chr4_0191.
- formate + NAD → CO2 + NADH in the cytoplasm. formate dehydrogenase (EC 1.2.1.2), encoded by PAS_chr3_0932.
- ammonium + ATP + L-glutamate → ADP + H+ + L-glutamine + phosphate in the cytoplasm. glutamine synthetase (EC 6.3.1.2), encoded by PAS_chr4_0785.
- L-serine + THF ⇌ 5,10-methylenetetrahydrofolate + H2O + L-glycine in the mitochondrion. glycine hydroxymethyltransferase (EC 2.1.2.1), encoded by PAS_chr4_0415 or PAS_chr4_0587.
- L-glycine + NAD + THF → 5,10-methylenetetrahydrofolate + ammonium + CO2 + NADH in the mitochondrion. glycine cleavage system (EC 1.4.4.2, 1.8.1.4, 2.1.2.10), encoded by PAS_FragB_0009 and PAS_chr2-2_0048 and PAS_FragB_0053.
- H+ + L-glycine + lipoamide → CO2 + S(8)-aminomethyldihydrolipoamide in the mitochondrion. glycine-cleavage complex (lipoamide) (EC 1.4.4.2, 1.8.1.4, 2.1.2.10), encoded by PAS_FragB_0009 and PAS_chr2-2_0048 and PAS_FragB_0053.
- S(8)-aminomethyldihydrolipoamide + THF → 5,10-methylenetetrahydrofolate + ammonium + dihydrolipoamide in the mitochondrion. glycine-cleavage system (lipoamide) (EC 1.4.4.2, 1.8.1.4, 2.1.2.10), encoded by PAS_FragB_0009 and PAS_chr2-2_0048 and PAS_FragB_0053.
- dihydrolipoamide + NAD → H+ + lipoamide + NADH in the mitochondrion. glycine-cleavage complex (lipoamide) (EC 1.2.4.2, 1.4.4.2, 1.8.1.4, 2.1.2.10, 2.3.1.61), encoded by PAS_chr1-3_0094 and PAS_chr2-2_0048 and PAS_chr2-1_0089.
- 2-oxoglutarate + H+ + lipoamide → CO2 + S(8)-succinyldihydrolipoamide in the mitochondrion. oxoglutarate dehydrogenase (lipoamide) (EC 1.2.4.2, 1.8.1.4, 2.3.1.61), encoded by PAS_chr1-3_0094 and PAS_chr2-2_0048 and PAS_chr2-1_0089.
- CoA + S(8)-succinyldihydrolipoamide → dihydrolipoamide + succinyl-CoA in the mitochondrion. oxoglutarate dehydrogenase (dihydrolipoamide S-succinyltransferase) (EC 1.2.4.2, 1.8.1.4, 2.3.1.61), encoded by PAS_chr1-3_0094 and PAS_chr2-2_0048 and PAS_chr2-1_0089.
- H+ + L-glycine + lipoylprotein → CO2 + S(8)-aminomethyldihydrolipoylprotein in the mitochondrion. glycine-cleavage complex (lipoylprotein) (EC 1.4.4.2, 1.8.1.4, 2.1.2.10), encoded by PAS_FragB_0009 and PAS_chr2-2_0048 and PAS_FragB_0053.
- S(8)-aminomethyldihydrolipoylprotein + THF → 5,10-methylenetetrahydrofolate + ammonium + dihydrolipoylprotein in the mitochondrion. glycine-cleavage complex (lipoylprotein) (EC 1.4.4.2, 1.8.1.4, 2.1.2.10), encoded by PAS_FragB_0009 and PAS_chr2-2_0048 and PAS_FragB_0053.
- dihydrolipoylprotein + NAD → H+ + lipoylprotein + NADH in the mitochondrion. glycine-cleavage complex (lipoylprotein) (EC 1.4.4.2, 1.8.1.4, 2.1.2.10), encoded by PAS_FragB_0009 and PAS_chr2-2_0048 and PAS_FragB_0053.
- (S)-malate + NAD ⇌ H+ + NADH + oxaloacetate in the mitochondrion. malate dehydrogenase (EC 1.1.1.37), encoded by PAS_chr2-1_0238.
- acetyl-CoA + H2O + oxaloacetate → citrate + CoA + H+ in the mitochondrion. citrate synthase (EC 2.3.3.1), encoded by PAS_chr1-1_0475.
- citrate ⇌ cis-aconitate + H2O in the mitochondrion. citrate to cis-aconitate(3-) (EC 4.2.1.3), encoded by PAS_chr1-3_0104 or PAS_chr3_0659.
- cis-aconitate + H2O ⇌ isocitrate in the mitochondrion. cis-aconitate(3-) to isocitrate (EC 4.2.1.3), encoded by PAS_chr1-3_0104 or PAS_chr3_0659.
- acetyl-CoA + glyoxylate + H2O → (S)-malate + CoA + H+ in the peroxisome. malate synthase (EC 2.3.3.9), encoded by PAS_chr4_0191.
- CoA + NAD + pyruvate → acetyl-CoA + CO2 + NADH in the mitochondrion. pyruvate dehydrogenase (EC 1.2.4.1, 1.8.1.4, 2.3.1.12), encoded by PAS_chr1-4_0593 and PAS_chr2-2_0294 and PAS_chr2-2_0048 and PAS_chr1-4_0254 and PAS_chr1-1_0050.
- 2 acetyl-CoA ⇌ acetoacetyl-CoA + CoA in the mitochondrion. acetyl-CoA C-acetyltransferase (EC 2.3.1.9), encoded by PAS_chr1-4_0304.
- 5,10-methenyl-THF + H2O → 5-formyltetrahydrofolic acid + H+ in the mitochondrion. tetrahydrofolate aminomethyltransferase (EC 1.4.4.2, 1.8.1.4, 2.1.2.10), encoded by PAS_FragB_0009 and PAS_chr2-2_0048 and PAS_FragB_0053.

Subsystem: Glyoxylate and dicarboxylate metabolism